Organism: Cannabis sativa Purple Kush
Source: Csativa_pkCyc enzyme list, placed on PMN pathways by enzyme name (computationally predicted pathway/genome database)

Steps:
1. acetyl-CoA + H2O + oxaloacetate => citrate + coenzyme A + H+ (EC 2.3.3.3, 2.3.3.16, 2.3.3.1)
   enzyme: citrate synthase, encoded by PK00060.1, PK20595.1, PK16841.1, PK08665.1
   follows step 6
2. citrate <=> cis-aconitate + H2O (EC 4.2.1.3)
   enzyme: aconitase, encoded by PK28678.1, PK06549.1
3. cis-aconitate + H2O <=> D-threo-isocitrate (EC 4.2.1.3)
   enzyme: aconitase, encoded by PK28678.1, PK06549.1
4. D-threo-isocitrate => glyoxylate + succinate (EC 4.1.3.1)
   enzyme: isocitrate lyase, encoded by PK08159.1, PK23671.1, PK12093.1, PK04383.1
5. acetyl-CoA + H2O + glyoxylate => H+ + (S)-malate + coenzyme A (EC 2.3.3.9)
   enzyme: malate synthase A, encoded by PK24781.1, PK26960.1
6. (S)-malate + NAD+ <=> oxaloacetate + NADH + H+ (EC 1.1.1.37)
   enzyme: malate dehydrogenase, encoded by PK24404.1, PK11345.1, PK10261.1, PK24009.1, PK27058.1, PK03483.1, PK23288.1, PK21333.1, PK23367.1, PK03151.1, PK14817.1, PK15071.1, PK07525.1

Genes (25): PK00060.1, PK20595.1, PK16841.1, PK08665.1, PK28678.1, PK06549.1, PK08159.1, PK23671.1, PK12093.1, PK04383.1, PK24781.1, PK26960.1, PK24404.1, PK11345.1, PK10261.1, PK24009.1, PK27058.1, PK03483.1, PK23288.1, PK21333.1, PK23367.1, PK03151.1, PK14817.1, PK15071.1, PK07525.1

The pathway described above is: glyoxylate cycle

Identifier: GLYOXYLATE-BYPASS
Synonyms: glyoxylate bypass; glyoxylate shunt
Pathway class: Generation of Precursor Metabolites and Energy
Part of: superpathway of glyoxylate cycle and fatty acid degradation
Linked pathways: acetyl-CoA -> pyruvate decarboxylation to acetyl CoA; succinate -> Biosynthesis
Evidence in the reference record: experimental

Summary (from the reference record of this pathway):
General Information: The glyoxylate cycle is involved primarily in the conversion of lipids into carbohydrates, which occurs in germinating oil seeds (for an overview, see superpathway of glyoxylate cycle and fatty acid degradation). This pathway is essentially a modified version of the TCA cycle (see TCA cycle II (plants and fungi)) that bypasses those steps in the cycle that lead to a loss of CO2. This pathway uses a two-step bypass (compared to the TCA cycle), which converts D-isocitrate to form succinate and (S)-malate via the formation of glyoxylate. The two enzymes responsible for this bypass are isocitrate lyase (EC 4.1.3.1) and malate synthase (EC 2.3.3.9).
